Organism: Mus musculus (translated from human by orthology)

Regulation collected from pathway and interaction resources:
1. Gsk3a (Glycogen synthase kinase-3 alpha) activates [this gene product] [CA1, Cui2007, Wang; PMID 6090457, 6091765]
2. Csnk1g1 (Casein kinase I isoform gamma-1) activates [this gene product] [CA1, Cui2007, Wang; PMID 6090457]
3. Signalling regulators without a cited paper, each inhibits [this gene product]: Il4 [Wang]
4. Jun (Transcription factor Jun) induces transcription of [this gene product] [ExTRI, JASPAR, NTNU.Curated, RegNetwork, TRED, DoRothEA confidence C; PMID 22334683, 9037208]
5. Fos (Protein c-Fos) induces transcription of [this gene product] [ExTRI, NTNU.Curated; PMID 22334683]
6. Fosb (Protein FosB) induces transcription of [this gene product] [ExTRI, NTNU.Curated; PMID 22334683]
7. Foxo1 (Forkhead box protein O1) induces transcription of [this gene product] [Pavlidis2021; PMID 25918228]
8. Zfp36 (mRNA decay activator protein ZFP36) regulates transcription of [this gene product] [TRRUST; PMID 12578825]
9. Binding partners, no direction known: Irf3 [HPRD, SPIKE; PMID 12883638, 16189514]; Prpf8 [HPRD, Lit-BM-17; PMID 15346200]; Psmb1 [BioGRID, HPRD; PMID 14732874]; Rb1 [HPRD, SPIKE; PMID 12944478, 16189514]; [this gene product] [HINT, HPRD; PMID 11546761, 12682008, 16214170]

Target: Serpinb2
Identifier: P12388
Protein name: Plasminogen activator inhibitor 2, macrophage